Organism: Vreelandella songnenensis. Proteins placed by automatic annotation (unreviewed entries).

Sub-pathway: L-histidine from 5-phospho-alpha-D-ribose 1-diphosphate
Step 1 of 9: ATP phosphoribosyltransferase (EC 2.4.2.17). Genes: hisG (B0H98_101114, A0A2T0V7I1)
  1-(5-phospho-beta-D-ribosyl)-ATP + diphosphate = 5-phospho-alpha-D-ribose 1-diphosphate + ATP [RHEA:18473]
Step 2 of 9: phosphoribosyl-ATP diphosphatase (EC 3.6.1.31). Genes: hisE (B0H98_101848, A0A2T0V9I3)
  1-(5-phospho-beta-D-ribosyl)-ATP + H2O = 1-(5-phospho-beta-D-ribosyl)-5'-AMP + diphosphate + H(+) [RHEA:22828]
Step 3 of 9: phosphoribosyl-AMP cyclohydrolase (EC 3.5.4.19); phosphoribosyl-ATP diphosphatase (EC 3.6.1.31). Genes: hisI (B0H98_102133, A0A2T0V601)
  1-(5-phospho-beta-D-ribosyl)-5'-AMP + H2O = 1-(5-phospho-beta-D-ribosyl)-5-[(5-phospho-beta-D-ribosylamino)methylideneamino]imidazole-4-carboxamide [RHEA:20049]
  1-(5-phospho-beta-D-ribosyl)-ATP + H2O = 1-(5-phospho-beta-D-ribosyl)-5'-AMP + diphosphate + H(+) [RHEA:22828]
Step 4 of 9: 1-(5-phosphoribosyl)-5-[(5-phosphoribosylamino)methylideneamino]imidazole-4-carboxamide isomerase (EC 5.3.1.16). Genes: hisA (B0H98_101915, A0A2T0V9P1)
  1-(5-phospho-beta-D-ribosyl)-5-[(5-phospho-beta-D-ribosylamino)methylideneamino]imidazole-4-carboxamide = 5-[(5-phospho-1-deoxy-D-ribulos-1-ylimino)methylamino]-1-(5-phospho-beta-D-ribosyl)imidazole-4-carboxamide [RHEA:15469]
Step 5 of 9: imidazole glycerol-phosphate synthase (EC 4.3.2.10). Genes: hisF (B0H98_101916, A0A2T0V9U1)
  5-[(5-phospho-1-deoxy-D-ribulos-1-ylimino)methylamino]-1-(5-phospho-beta-D-ribosyl)imidazole-4-carboxamide + L-glutamine = D-erythro-1-(imidazol-4-yl)glycerol 3-phosphate + 5-amino-1-(5-phospho-beta-D-ribosyl)imidazole-4-carboxamide + L-glutamate + H(+) [RHEA:24793]
Step 5 of 9: imidazole glycerol-phosphate synthase (EC 4.3.2.10); glutaminase (EC 3.5.1.2). Genes: hisH (B0H98_101914, A0A2T0V9N9)
  5-[(5-phospho-1-deoxy-D-ribulos-1-ylimino)methylamino]-1-(5-phospho-beta-D-ribosyl)imidazole-4-carboxamide + L-glutamine = D-erythro-1-(imidazol-4-yl)glycerol 3-phosphate + 5-amino-1-(5-phospho-beta-D-ribosyl)imidazole-4-carboxamide + L-glutamate + H(+) [RHEA:24793]
  L-glutamine + H2O = L-glutamate + NH4(+) [RHEA:15889]
Step 6 of 9: imidazoleglycerol-phosphate dehydratase (EC 4.2.1.19). Genes: hisB (B0H98_101913, A0A2T0VA23)
  D-erythro-1-(imidazol-4-yl)glycerol 3-phosphate = 3-(imidazol-4-yl)-2-oxopropyl phosphate + H2O [RHEA:11040]
Step 7 of 9: histidinol-phosphate transaminase (EC 2.6.1.9). Genes: hisC (B0H98_101924, A0A2T0V9P9)
  L-histidinol phosphate + 2-oxoglutarate = 3-(imidazol-4-yl)-2-oxopropyl phosphate + L-glutamate [RHEA:23744]
Step 9 of 9: histidinol dehydrogenase (EC 1.1.1.23). Genes: hisD (B0H98_101113, A0A2T0V7G6)
  L-histidinol + 2 NAD(+) + H2O = L-histidine + 2 NADH + 3 H(+) [RHEA:20641]

Not placed at a step:
Other members. Genes: hisZ (B0H98_101158, A0A2T0V7M5)

Pathway: L-histidine biosynthesis (amino-acid biosynthesis) in Vreelandella songnenensis.
